# Endocytosis - Theobroma cacao (cacao)
KEGG pathway tcc04144
Organism: Theobroma cacao (cacao) (Eukaryotes > Plants > Eudicots > Mallow family)
Genes are placed on KEGG's reference pathway by orthology. The organism may not use every step.
Class: Cellular Processes > Transport and catabolism

Endocytosis is a mechanism for cells to remove ligands, nutrients, and plasma membrane (PM) proteins, and lipids from the cell surface, bringing them into the cell interior. Transmembrane proteins entering through clathrin-dependent endocytosis (CDE) have sequences in their cytoplasmic domains that bind to the APs (adaptor-related protein complexes) and enable their rapid removal from the PM. In addition to APs and clathrin, there are numerous accessory proteins including dynamin. Depending on the various proteins that enter the endosome membrane, these cargoes are sorted to distinct destinations. Some cargoes, such as nutrient receptors, are recycled back to the PM. Ubiquitylated membrane proteins, such as activated growth-factor receptors, are sorted into intraluminal vesicles and eventually end up in the lysosome lumen via multivesicular endosomes (MVEs). There are distinct mechanisms of clathrin-independent endocytosis (CIE) depending upon the cargo and the cell type.

Interactions and regulation (reference wiring, genes placed by orthology):
Key: -> activation, -| inhibition, => induced expression, =| repressed expression, --- binding, -+- dissociation, ..> indirect effect, -/- lost interaction, ... state change.
18586845 [CHMP5] --- SKD1
SKD1 --- EXT-LIKE
LOC18613823 --- SNF7.1
SNF7.1 --- 18609103 [PDCD6IP]
18596088 [CHMP1] --- the complex of SKD1 + EXT-LIKE; VPS2.1/VPS2.3/LOC18595078

Genes:
18587206: phosphatidylinositol 4-phosphate 5-kinase 6 [K00889; EC 2.7.1.68]
PIP5K2 (18592268): phosphatidylinositol 4-phosphate 5-kinase 1 [K00889; EC 2.7.1.68]
PIP5K9 (18598063): phosphatidylinositol 4-phosphate 5-kinase 9 [K00889; EC 2.7.1.68]
PIP5K5 (18598738): phosphatidylinositol 4-phosphate 5-kinase 5 [K00889; EC 2.7.1.68]
18607333: phosphatidylinositol 4-phosphate 5-kinase 8 [K00889; EC 2.7.1.68]
PIPK10 (18614041): phosphatidylinositol 4-phosphate 5-kinase 10 [K00889; EC 2.7.1.68]
18587797: phospholipase D alpha 1 [K01115; EC 3.1.4.4]
18587798: phospholipase D alpha 1 [K01115; EC 3.1.4.4]
18588766: phospholipase D alpha 1 [K01115; EC 3.1.4.4]
18591630: phospholipase D delta [K01115; EC 3.1.4.4]
PLDALPHA2 (18595246): phospholipase D alpha 1 [K01115; EC 3.1.4.4]
PLDEPSILON (18596120): phospholipase D alpha 4 [K01115; EC 3.1.4.4]
18600515: phospholipase D zeta 2 [K01115; EC 3.1.4.4]
PLDP1 (18603558): phospholipase D zeta 1 [K01115; EC 3.1.4.4]
18606428: phospholipase D gamma 1 [K01115; EC 3.1.4.4]
18607832: phospholipase D delta [K01115; EC 3.1.4.4]
PLDDELTA (18610699): phospholipase D delta [K01115; EC 3.1.4.4]
18614242: phospholipase D beta 2 [K01115; EC 3.1.4.4]
18592924: dynamin-2A [K01528; EC 3.6.5.5]
18595033: dynamin-2B [K01528; EC 3.6.5.5]
18585831: clathrin heavy chain 1 [K04646]
18590974: clathrin heavy chain 1 [K04646]
18590414: AP-2 complex subunit alpha-1 [K11824]
18606057: AP-2 complex subunit mu [K11826]
18591547: AP-2 complex subunit sigma [K11827]
18586097: ENTH domain-containing protein C794.11c [K12471]
18588023: clathrin interactor EPSIN 1 [K12471]
18590699: epsin-3 [K12471]
18602520: clathrin interactor EPSIN 2 [K12471]
18603242: epsin-3 [K12471]
18607561: uncharacterized LOC18607561 [K19366]
18610746: uncharacterized LOC18610746 [K19366]
ARP2 (18601060): actin-related protein 2 [K17260]
DIS1 (18609630): actin-related protein 3 [K18584]
LOC18612114 (18612114): actin-related protein 2/3 complex subunit 1A [K05757]
ARPC2B (18603286): actin-related protein 2/3 complex subunit 2B [K05758]
DIS2 (18606986): actin-related protein 2/3 complex subunit 2A [K05758]
ARPC3 (18588846): actin-related protein 2/3 complex subunit 3 [K05756]
ARPC4 (18602694): actin-related protein 2/3 complex subunit 4 [K05755]
18614453: actin-related protein 2/3 complex subunit 5A [K05754]
108660436: heat shock 70 kDa protein 6, chloroplastic [K03283]
18586110: heat shock cognate 70 kDa protein 2 [K03283]
18586117: heat shock cognate 70 kDa protein 2 [K03283]
18589003: heat shock 70 kDa protein [K03283]
18590712: heat shock cognate 70 kDa protein 2 [K03283]
18590718: heat shock cognate 70 kDa protein 2 [K03283]
18597781: heat shock cognate 70 kDa protein 2 [K03283]
18602333: heat shock 70 kDa protein 6, chloroplastic [K03283]
CPA (18600476): F-actin-capping protein subunit alpha [K10364]
CPB (18593086): probable F-actin-capping protein subunit beta [K10365]
18604633: vacuolar protein sorting-associated protein 29 [K18467]
18604635: vacuolar protein sorting-associated protein 29 [K18467]
18610454: vacuolar protein sorting-associated protein 29 [K18467]
18590050: vacuolar protein sorting-associated protein 26A [K18466]
18605827: vacuolar protein sorting-associated protein 26A [K18466]
VPS35B (18591586): vacuolar protein sorting-associated protein 35B [K18468]
18610732: vacuolar protein sorting-associated protein 35A [K18468]
AMSH3 (18603605): AMSH-like ubiquitin thioesterase 3 [K11866; EC 3.4.19.12]
AMSH1 (18604145): AMSH-like ubiquitin thioesterase 1 [K11866; EC 3.4.19.12]
AMSH2 (18609467): AMSH-like ubiquitin thioesterase 2 [K11866; EC 3.4.19.12]
18588593: ras-related protein Rab7 [K07897; EC 3.6.5.2]
RABG3B (18592748): ras-related protein Rab7 [K07897; EC 3.6.5.2]
18595934: ras-related protein Rab7 [K07897; EC 3.6.5.2]
RAB7B (18607796): ras-related protein Rab7 [K07897; EC 3.6.5.2]
RAB7A (18611693): ras-related protein Rab7 [K07897; EC 3.6.5.2]
18587036: protein ELC-like [K12183]
18613250: protein ELC-like [K12183]
VPS28-1 (18596942): vacuolar protein sorting-associated protein 28 homolog 2 [K12184]
VPS37-1 (18598100): vacuolar protein-sorting-associated protein 37 homolog 1 [K12185]
VPS22 (18593566): vacuolar protein sorting-associated protein 22 homolog 1 [K12188]
18586965: vacuolar protein sorting-associated protein 36 [K12190]
VPS25 (18606833): vacuolar protein sorting-associated protein 25 [K12189]
18611916: vacuolar protein sorting-associated protein 20 homolog 2 [K12195]
SNF7.1 (18588458): vacuolar protein sorting-associated protein 32 homolog 2 [K12194]
18586505: vacuolar protein sorting-associated protein 24 homolog 1 [K12193]
18590957: vacuolar protein sorting-associated protein 24 homolog 1 [K12193]
VPS2.1 (18588318): vacuolar protein sorting-associated protein 2 homolog 1 [K12191]
LOC18595078 (18595078): vacuolar protein sorting-associated protein 2 homolog 2 [K12191]
VPS2.3 (18613108): vacuolar protein sorting-associated protein 2 homolog 3 [K12192]
LOC18613823 (18613823): charged multivesicular body protein 7 [K15053]
SKD1 (18590343): protein SUPPRESSOR OF K(+) TRANSPORT GROWTH DEFECT 1 [K12196]
EXT-LIKE (18593420): protein HOMOLOG OF MAMMALIAN LYST-INTERACTING PROTEIN 5 [K12199]
18596088: ESCRT-related protein CHMP1B [K12197]
18586845: charged multivesicular body protein 5 [K12198]
18609103: ALG-2 interacting protein X [K12200]
LOC18606354 (18606354): maspardin [K19367]
SNX1 (18598289): sorting nexin 1 [K17917]
ARA6 (18586472): ras-related protein RABF1 [K07887]
LOC18588613 (18588613): ras-related protein RHN1 [K07887]
LOC18595916 (18595916): ras-related protein RHN1 [K07887]
LOC18596376 (18596376): ras-related protein RABF2b [K07887]
EHD1 (18593431): EH domain-containing protein 1 [K12483]
18597251: EH domain-containing protein 2 [K12483]
VPS45 (18592542): vacuolar protein sorting-associated protein 45 homolog [K12479]
18586141: ras-related protein RABE1c [K07901]
18590746: ras-related protein RABE1c [K07901]
18597813: ras-related protein RABE1c [K07901]
18585999: ras-related protein Rab2BV [K07904]
RABA2D (18590609): ras-related protein Rab11C [K07904]
18594102: ras-related protein RABA1f [K07904]
18596647: ras-related protein RABA1c [K07904]
18596761: ras-related protein RABA1f [K07904]
RAB11C (18607113): ras-related protein RABA2a [K07904]
ARA-2 (18609067): ras-related protein Rab11D [K07904]
ARK2 (18614283): armadillo repeat-containing kinesin-like protein 2 [K10396; EC 5.6.1.3]
18587296: probable ADP-ribosylation factor GTPase-activating protein AGD11 [K12486]
AGD5 (18593825): probable ADP-ribosylation factor GTPase-activating protein AGD5 [K12486]
18595048: probable ADP-ribosylation factor GTPase-activating protein AGD13 [K12486]
18596938: probable ADP-ribosylation factor GTPase-activating protein AGD5 [K12486]
AGD1 (18605194): ADP-ribosylation factor GTPase-activating protein AGD1 [K12489]
SFC (18608844): ADP-ribosylation factor GTPase-activating protein AGD3 [K12489]
LOC18610053 (18610053): ADP-ribosylation factor GTPase-activating protein AGD4 [K12489]
AGD7 (18597797): ADP-ribosylation factor GTPase-activating protein AGD7 [K12492]
AGD9 (18606037): probable ADP-ribosylation factor GTPase-activating protein AGD8 [K12493]
18608388: brefeldin A-inhibited guanine nucleotide-exchange protein 1 [K18442]
18614286: brefeldin A-inhibited guanine nucleotide-exchange protein 2 [K18442]
GNL2 (18588627): ARF guanine-nucleotide exchange factor GNL2 [K18443]
18601571: ARF guanine-nucleotide exchange factor GNL1 [K18443]
GN (18610338): ARF guanine-nucleotide exchange factor GNOM [K18443]
18599491: ADP-ribosylation factor [K07937]
18600609: ADP-ribosylation factor 2-B [K07937]
18600778: ADP-ribosylation factor [K07937]
ARFB1A (18607996): ADP-ribosylation factor 1 [K07937]
18609483: ADP-ribosylation factor 2 [K07937]
18611195: ADP-ribosylation factor 1 [K07937]
18613759: ADP-ribosylation factor [K07937]

Compounds on the reference map, across all species:
GDP; GTP; 1-Phosphatidyl-1D-myo-inositol 3-phosphate; 1-Phosphatidyl-D-myo-inositol 4,5-bisphosphate; Phosphatidylinositol-3,4,5-trisphosphate; 1-Phosphatidyl-1D-myo-inositol 3,5-bisphosphate

Related pathways:
Phosphatidylinositol signaling system; SNARE interactions in vesicular transport; Lysosome
